phytosterol biosynthesis (plants)

Organism: Amaranthus hypochondriacus
Source: AhypochondriacusCyc enzyme list, placed on PMN pathways by enzyme name (computationally predicted pathway/genome database)

Identifier: PWY-2541
Pathway class: Triterpenoid Biosynthesis; Sterol Biosynthesis
Sub-pathways: epoxysqualene biosynthesis
Linked pathways: (2E,6E)-farnesyl diphosphate -> trans, trans-farnesyl diphosphate biosynthesis; campesterol -> brassinosteroid biosynthesis II -> brassinosteroid biosynthesis I
Evidence in the reference record: experimental
References: PMID 15377227, 9927639, 15078327, 10356290, 12215500, 11319028, 12100483

Summary (from the reference record of this pathway):
General Background Sterols are isoprenoid-derived molecules that have essential functions in eukaryotes in general, and in higher plants in particular. In vertebrates cholesterol is by far the major sterol, whereas a mixture of various sterols is present in higher plants: sitosterol (usually predominant), stigmasterol, campesterol, isofucosterol, brassicasterol and cholesterol. Sterols are present in three forms: free sterols (the major form with a free 3β-hydroxyl), steryl esters and steryl glucosides. Free sterols are integral components of the membrane lipid bilayer and thus interact with some molecular species of phosphoglycero(sphingo) lipids. The extent of this interaction plays a functional role in the regulation of membrane fluidity and permeability. Sterols have also been shown to play important roles in embryonic development of vertebrates and the formation of membrane microdomains (rafts), which may constitute signaling centers for multiple pathways [PMID 11278759]. Finally, sterols are precursors of compounds with a high physiological activity such as brassinosteroids, an important class of plant hormones involved in growth and development [PMID 8602526], ecdysteroids in invertebrates [PMID 7791536] and plants, and antheridiol and oogoniols, sexual pheromones of aquatic fungi belonging to the saprolegniale class [PMID 1913877]. In plants: The sterol biosynthesis pathway is essentially linear until reaching 24-methylene lophenol, with a bifurcation downstream of this compound that results in two main pathways leading to 24-methyl- and 24-ethyl-sterols. The simplicity of this pathway is essentially due to i) the relatively high substrate specificity of most enzymes from the postsqualene segment of the biosynthetic chain and ii) to the channeling of substrates/products through microdomains of the endoplasmic reticulum [PMID 15377227]. A number of minor sterols have been detected suggesting that in addition to the main sterol biosynthesis pathway depicted here a number of side pathways exist. Those compounds remain largely undetected until sterol biosynthesis inhibitors are used or genes encoding various enzymes of the biosynthesis pathways are mutated. Our knowledge of the sterol biosynthesis pathway in plants results largely from the study of Arabidopsis thaliana mutants and through detecting the accumulated intermediates and/or functional complementation of the mutant phenotypes with wild type genes. Key Notes on the Enzymes: i) Of the many enzymes involved in the sterol biosynthesis pathway, very few have been purified to homogeneity. Nonetheless many genes encoding those proteins have been cloned in Arabidopsis and have been expressed in heterologous systems where the substrate specificity of the corresponding enzymes has been assessed (see individual comments on particular enzymes). ii) One of the major rate-limiting steps of this pathway is the C-24 methylation of cycloartenol catalyzed by sterol methyltransferases 1 (SMT1). iii) The obtusifoliol 14α-demethylase OBT14DM (CYP51) from Zea mays (corn) has been described as a major potential herbicide target.

Steps:
[epoxysqualene biosynthesis]
1. 2 (2E,6E)-farnesyl diphosphate + NAD(P)H + H+ <=> squalene + 2 diphosphate + NAD(P)+ (EC 2.5.1.21; RXN-13162)
   enzyme: squalene synthase, encoded by AH001766
2. squalene + dioxygen + a reduced [NADPH-hemoprotein reductase] => (3S)-2,3-epoxy-2,3-dihydrosqualene + H2O + an oxidized [NADPH-hemoprotein reductase] (EC 1.14.14.17; SQUALENE-MONOOXYGENASE-RXN)
   enzyme: squalene,NADPH:oxygen oxidoreductase (2,3-epoxidizing), encoded by AH005733
3. (3S)-2,3-epoxy-2,3-dihydrosqualene => cycloartenol (EC 5.4.99.8; CYCLOARTENOL-SYNTHASE-RXN)
   enzyme: cycloartenol synthase, encoded by AH018826, AH018521, AH003244
4. S-adenosyl-L-methionine + cycloartenol => H+ + S-adenosyl-L-homocysteine + 24-methylenecycloartanol (EC 2.1.1.41; RXN-4021)
   no enzyme is linked to this step in the database
5. 24-methylenecycloartanol + NADH + dioxygen + H+ => 4α-hydroxymethyl,4β,14α-dimethyl-9β,19-cyclo-5α-ergost-24(24^1)-en-3β-ol + NAD+ + H2O (EC 1.14.13; RXN-11926)
   no enzyme is linked to this step in the database
6. 4α-hydroxymethyl,4β,14α-dimethyl-9β,19-cyclo-5α-ergost-24(24^1)-en-3β-ol + NADH + dioxygen + H+ => 4α-formyl,4β,14α-dimethyl-9β,19-cyclo-5α-ergost-24(24^1)-en-3β-ol + NAD+ + 2 H2O (EC 1.14.13; RXN-11925)
   no enzyme is linked to this step in the database
7. 4α-formyl,4β,14α-dimethyl-9β,19-cyclo-5α-ergost-24(24^1)-en-3β-ol + NADH + dioxygen => 4α-carboxy-4β,14α-dimethyl-9β,19-cyclo-5α-ergost-24(24^1)-en-3β-ol + NAD+ + H2O (EC 1.14.13; RXN-11927)
   no enzyme is linked to this step in the database
8. 4α-carboxy-4β,14α-dimethyl-9β,19-cyclo-5α-ergost-24(24^1)-en-3β-ol + NAD+ => cycloeucalenone + NADH + CO2 (EC 1.1.1.eh; RXN-11928)
   no enzyme is linked to this step in the database
9. cycloeucalenone + NADPH + H+ => cycloeucalenol + NADP+ (EC 1.1.1.270; RXN-11929)
   no enzyme is linked to this step in the database
10. cycloeucalenol => obtusifoliol (EC 5.5.1.9; CYCLOEUCALENOL-CYCLOISOMERASE-RXN)
   enzyme: cycloeucalenol isomerase, encoded by AH017163
11. obtusifoliol + 3 dioxygen + 3 reduced [NADPH-hemoprotein reductase] => 4α-methyl-5α-ergosta-8,14,24(28)-trien-3β-ol + formate + 4 H2O + 3 oxidized [NADPH-hemoprotein reductase] + H+ (EC 1.14.14.154; 1.14.13.70-RXN)
   no enzyme is linked to this step in the database
12. 4α-methyl-5α-ergosta-8,14,24(28)-trien-3β-ol + NADPH + H+ => 4α-methyl-5α-ergosta-8,24-dien-3β-ol + NADP+ (EC 1.3.1.70; RXN-4144)
   no enzyme is linked to this step in the database
13. 4α-methyl-5α-ergosta-8,24-dien-3β-ol => 24-methylenelophenol (EC 5.3.3.5; RXN-4161)
   no enzyme is linked to this step in the database
14. S-adenosyl-L-methionine + 24-methylenelophenol => H+ + 24-ethylidenelophenol + S-adenosyl-L-homocysteine (EC 2.1.1.143; 2.1.1.143-RXN)
   enzyme: sterol 24C methyltransferase, encoded by AH013553, AH023700, AH016789, AH004891
15. 24-ethylidenelophenol + NADH + dioxygen + H+ => 4α-hydroxymethyl-stigmasta-7,24(24^1)-dien-3β-ol + NAD+ + H2O (EC 1.14.13; RXN-11935)
   no enzyme is linked to this step in the database
16. 4α-hydroxymethyl-stigmasta-7,24(24^1)-dien-3β-ol + NADH + dioxygen + H+ => 4α-formyl-stigmasta-7,24(24^1)-dien-3β-ol + NAD+ + 2 H2O (EC 1.14.13; RXN-11936)
   no enzyme is linked to this step in the database
17. 4α-formyl-stigmasta-7,24(24^1)-dien-3β-ol + NADH + dioxygen => 4α-carboxy-stigmasta-7,24(24^1)-dien-3β-ol + NAD+ + H2O (EC 1.14.13; RXN-11937)
   no enzyme is linked to this step in the database
18. 4α-carboxy-stigmasta-7,24(24^1)-dien-3β-ol + NAD+ => avenastenone + NADH + CO2 (EC 1.1.1.eh; RXN-11938)
   no enzyme is linked to this step in the database
19. avenastenone + NADPH + H+ => avenasterol + NADP+ (EC 1.1.1.270; RXN-11939)
   no enzyme is linked to this step in the database
20. avenasterol + 2 ferrocytochrome b5 + dioxygen + 2 H+ => 5-dehydroavenasterol + 2 ferricytochrome b5 + 2 H2O (EC 1.14.19.20; RXN-4209)
   no enzyme is linked to this step in the database
21. 5-dehydroavenasterol + NADPH + H+ => isofucosterol + NADP+ (EC 1.3.1.21; RXN-4210)
   no enzyme is linked to this step in the database
22. isofucosterol => Δ24-25-sitosterol (RXN-4221)
   no enzyme is linked to this step in the database
23. Δ24-25-sitosterol + H+ + NADPH => sitosterol + NADP+ (RXN-4224)
   no enzyme is linked to this step in the database
24. sitosterol + a reduced [NADPH-hemoprotein reductase] + dioxygen => stigmasterol + an oxidized [NADPH-hemoprotein reductase] + 2 H2O (EC 1.14.19.41; RXN-4243)
   enzyme: C-22 sterol desaturase, encoded by AH021306, AH014722
25. 24-methylenelophenol + dioxygen + NADH + H+ => 4α-hydroxymethyl-ergosta-7,24(24^1)-dien-3β-ol + NAD+ + H2O (EC 1.14.13; RXN-11930)
   no enzyme is linked to this step in the database
   follows step 13
26. 4α-hydroxymethyl-ergosta-7,24(24^1)-dien-3β-ol + dioxygen + NADH + H+ => 4α-formyl-ergosta-7,24(24^1)-dien-3β-ol + NAD+ + 2 H2O (EC 1.14.13; RXN-11931)
   no enzyme is linked to this step in the database
27. 4α-formyl-ergosta-7,24(24^1)-dien-3β-ol + dioxygen + NADH => 4α-carboxy-ergosta-7,24(24^1)-dien-3β-ol + NAD+ + H2O (EC 1.14.13; RXN-11932)
   no enzyme is linked to this step in the database
28. 4α-carboxy-ergosta-7,24(24^1)-dien-3β-ol + NAD+ => episterone + NADH + CO2 (EC 1.1.1.eh; RXN-11933)
   no enzyme is linked to this step in the database
29. episterone + NADPH + H+ => episterol + NADP+ (EC 1.1.1; RXN-11934)
   no enzyme is linked to this step in the database
30. episterol + dioxygen + 2 ferrocytochrome b5 + 2 H+ => ergosta-5,7,24(28)-trien-3β-ol + 2 H2O + 2 ferricytochrome b5 (EC 1.14.19.20; RXN3O-218)
   enzyme: epi-sterol-desaturase, encoded by AH022865, AH019765
31. ergosta-5,7,24(28)-trien-3β-ol + NADPH + H+ => 24-methylenecholesterol + NADP+ (EC 1.3.1.21; RXN-707)
   no enzyme is linked to this step in the database
32. 24-methylenecholesterol => 24-methyldesmosterol (RXN-4222)
   no enzyme is linked to this step in the database
33. 24-methyldesmosterol + a reduced two electron carrier => 24-epi-campesterol + an oxidized electron carrier (EC 1.3; RXN-8353)
   no enzyme is linked to this step in the database
34. 24-epi-campesterol + NADPH + H+ + dioxygen => brassicasterol + NADP+ + 2 H2O (EC 1.14.19.41; RXN-8352)
   no enzyme is linked to this step in the database
35. H+ + 24-methyldesmosterol + NADPH => campesterol + NADP+ (EC 1.3; RXN-708)
   no enzyme is linked to this step in the database
   follows step 32
36. campesterol + NADP+ => H+ + crinosterol + NADPH (EC 1.3.1; RXN-4242)
   no enzyme is linked to this step in the database

Genes (14): AH001766, AH005733, AH018826, AH018521, AH003244, AH017163, AH013553, AH023700, AH016789, AH004891, AH021306, AH014722, AH022865, AH019765
